Receptor: MET
Organism: Callithrix jacchus
Protein name: Hepatocyte growth factor receptor

Ligands in cell-cell communication lists:
- C1QA: listed by ConnectomeDB2025; inferred from the human pair; PMID 32894219
- C1QB: listed by ConnectomeDB2025; inferred from the human pair; PMID 32894219
- C1QC: listed by ConnectomeDB2025; inferred from the human pair; PMID 32894219
- DCN: listed by ConnectomeDB2025; inferred from the human pair; PMID 19433454
- HGF: listed by ConnectomeDB2025; inferred from the human pair; PMID 15167892, 1655405, 1846706, 18495663, 19433454, 22689693